Base excision repair - Wenyingzhuangia fucanilytica
KEGG pathway wfu03410
Organism: Wenyingzhuangia fucanilytica (Prokaryotes > Bacteria > Bacteroidota > Wenyingzhuangia)
Genes are placed on KEGG's reference pathway by orthology. The organism may not use every step.
Class: Genetic Information Processing > Replication and repair

Base excision repair (BER) is the predominant DNA damage repair pathway for the processing of small base lesions, derived from oxidation and alkylation damages. BER is normally defined as DNA repair initiated by lesion-specific DNA glycosylases and completed by either of the two sub-pathways: short-patch BER where only one nucleotide is replaced and long-patch BER where 2-13 nucleotides are replaced. Each sub-pathway of BER relies on the formation of protein complexes that assemble at the site of the DNA lesion and facilitate repair in a coordinated fashion. This process of complex formation appears to provide an increase in specificity and efficiency to the BER pathway, thereby facilitating the maintenance of genome integrity by preventing the accumulation of highly toxic repair intermediates.

Genes:
- AXE80_06335: endonuclease III [K10773; EC 3.2.2.-, 4.2.99.18]
- AXE80_04740: uracil-DNA glycosylase [K03648; EC 3.2.2.27]
- AXE80_13235: A/G-specific adenine glycosylase [K03575; EC 3.2.2.31]
- AXE80_13065: exodeoxyribonuclease III [K01142; EC 3.1.11.2]
- AXE80_09865: single-stranded-DNA-specific exonuclease RecJ [K07462; EC 3.1.-.-]
- AXE80_08685: DNA ligase (NAD(+)) LigA [K01972; EC 6.5.1.2]
